Organism: Pisum sativum
Source: MapMan bin assignment (PLAZA 5.0)

Genes assigned to this bin (1):
- Psat5g038960

MapMan bin: DNA damage response > nucleotide excision repair (NER) > transcription-coupled nucleotide excision repair (TC-NER) > DNA repair protein (CSA)
Identifier: 14.6.2.1
Parent bin: DNA damage response > nucleotide excision repair (NER) > transcription-coupled nucleotide excision repair (TC-NER)
